A KEGG organism pathway
Organism: Mesomycoplasma dispar (Prokaryotes > Bacteria > Mycoplasmatota > Mesomycoplasma)
The steps and any description are KEGG's general ones. This genome's genes are matched to them by orthology.

Genes:
- MDIS_02860: ATP F0F1 synthase subunit alpha [K02111; EC 7.1.2.2, 7.2.2.1]
- MDIS_00210: ATP F0F1 synthase subunit alpha [K02111; EC 7.1.2.2, 7.2.2.1]
- MDIS_02865: ATP synthase F0F1 subunit beta [K02112; EC 7.1.2.2, 7.2.2.1]
- MDIS_00220: ATP F0F1 synthase subunit beta [K02112; EC 7.1.2.2, 7.2.2.1]
- MDIS_00215: ATP synthase F1 subunit gamma [K02115]
- MDIS_00205: ATP synthase F0F1 subunit delta [K02113]
- MDIS_00200: ATP synthase subunit B [K02109]
- MDIS_00195: ATP F0F1 synthase subunit C [K02110]
- MDIS_00480: inorganic pyrophosphatase [K01507; EC 3.6.1.1]

Name of this pathway: Oxidative phosphorylation - Mesomycoplasma dispar
KEGG pathway mds00190
Class: Metabolism > Energy metabolism
